Pathway: Nicotinate and nicotinamide metabolism - Vibrio sp. EJY3
KEGG pathway vej00760
Organism: Vibrio sp. EJY3 (Prokaryotes > Bacteria > other Gammaproteobacteria > Vibrio)
Projected from a reference pathway through KEGG orthologs, so not all of it need apply to this organism.
Class: Metabolism > Metabolism of cofactors and vitamins

[NAD biosynthesis, aspartate => quinolinate => NAD (module M00115, complete in this genome)]
1. L-Aspartate => Iminoaspartate. L-Aspartate + Oxygen <=> Iminoaspartate + Hydrogen peroxide (R00481, EC 1.4.3.16). Catalysed by L-aspartate oxidase: VEJY3_13300.
2. Iminoaspartate => Quinolinate. Quinolinate + 2 H2O + Orthophosphate <=> Iminoaspartate + Glycerone phosphate (R04292, EC 2.5.1.72). Catalysed by quinolinate synthase: VEJY3_04950.
3. Quinolinate => Nicotinate D-ribonucleotide. Nicotinate D-ribonucleotide + Diphosphate + CO2 <=> Quinolinate + 5-Phospho-alpha-D-ribose 1-diphosphate (R03348, EC 2.4.2.19). Catalysed by nicotinate-nucleotide pyrophosphorylase (carboxylating): VEJY3_13020.
4. Nicotinate D-ribonucleotide <=> Deamino-NAD+. ATP + Nicotinate D-ribonucleotide <=> Diphosphate + Deamino-NAD+ (R03005, EC 2.7.7.18). Catalysed by nicotinate-nucleotide adenylyltransferase: VEJY3_22446.
5. Deamino-NAD+ => NAD+. ATP + Deamino-NAD+ + Ammonia <=> AMP + Diphosphate + NAD+ (R00189, EC 6.3.1.5). Catalysed by NAD+ synthase: nadE (VEJY3_22451). Alternatively: ATP + Deamino-NAD+ + L-Glutamine + H2O <=> AMP + Diphosphate + NAD+ + L-Glutamate (R00257, EC 6.3.5.1). Catalysed by NAD+ synthase (glutamine-hydrolysing): VEJY3_18296.

[Further reactions]
  Succinate semialdehyde => Succinate. Succinate semialdehyde + NAD+ + H2O <=> Succinate + NADH + H+ (R00713, EC 1.2.1.16). Catalysed by succinate-semialdehyde dehydrogenase / glutarate-semialdehyde dehydrogenase: gabD (VEJY3_06975), VEJY3_08265, VEJY3_21581, VEJY3_22286.
  Succinate semialdehyde => Succinate. Succinate semialdehyde + NADP+ + H2O <=> Succinate + NADPH + H+ (R00714, EC 1.2.1.16, 1.2.1.79). Catalysed by succinate-semialdehyde dehydrogenase / glutarate-semialdehyde dehydrogenase: gabD, VEJY3_08265, VEJY3_21581, VEJY3_22286.
  Nicotinate D-ribonucleotide <=> Nicotinate. Nicotinate D-ribonucleotide + Diphosphate + ADP + Orthophosphate <=> Nicotinate + 5-Phospho-alpha-D-ribose 1-diphosphate + ATP + H2O + H+ (R01724, EC 6.3.4.21). Catalysed by nicotinate phosphoribosyltransferase: VEJY3_16746.
  Nicotinate D-ribonucleotide => Nicotinate D-ribonucleoside. Nicotinate D-ribonucleotide + H2O <=> Nicotinate D-ribonucleoside + Orthophosphate (R03346, EC 3.1.3.5). Catalysed by 5'-nucleotidase: VEJY3_20006; 5'/3'-nucleotidase: surE (VEJY3_13190); 5'-nucleotidase / UDP-sugar diphosphatase: ushA (VEJY3_03440), VEJY3_05835.
  Nicotinate D-ribonucleoside <=> Nicotinate. Nicotinate D-ribonucleoside + Orthophosphate <=> Nicotinate + alpha-D-Ribose 1-phosphate + H+ (R02295, EC 2.4.2.1). Catalysed by purine-nucleoside phosphorylase: deoD (VEJY3_12585), VEJY3_23376.
  Deamino-NAD+ => Nicotinate D-ribonucleotide. Deamino-NAD+ + H2O <=> AMP + Nicotinate D-ribonucleotide (R03004, EC 3.6.1.22, 3.6.1.9). Catalysed by NAD+ diphosphatase: nudC (VEJY3_14750); nucleoside triphosphate diphosphatase: mazG (VEJY3_13225).
  Nicotinamide => Nicotinate. Nicotinamide + H2O <=> Nicotinate + Ammonia (R01268, EC 3.5.1.19). Catalysed by nicotinamidase/pyrazinamidase: VEJY3_16736.
  NAD+ => Nicotinamide D-ribonucleotide. NAD+ + H2O <=> AMP + Nicotinamide D-ribonucleotide (R00103, EC 3.6.1.22, 3.6.1.9). Catalysed by NAD+ diphosphatase: nudC; nucleoside triphosphate diphosphatase: mazG.
  Nicotinamide D-ribonucleotide <=> NAD+. ATP + Nicotinamide D-ribonucleotide <=> Diphosphate + NAD+ (R00137, EC 2.7.7.18). Catalysed by nicotinate-nucleotide adenylyltransferase: VEJY3_22446.
  NAD+ => NADP+. ATP + NAD+ <=> ADP + NADP+ (R00104, EC 2.7.1.23). Catalysed by NAD+ kinase: ppnK (VEJY3_02985).
  NAD+ <=> NADP+. NADPH + NAD+ <=> NADP+ + NADH (R00112, EC 1.6.1.1). Catalysed by NAD(P) transhydrogenase: VEJY3_14870.
  NAD+ => Nicotinamide. NAD+ + Histone N6-acetyl-L-lysine + H2O <=> Nicotinamide + Histone-L-lysine + O-Acetyl-ADP-ribose + H+ (R10633, EC 2.3.1.286). Catalysed by NAD-dependent protein deacetylase/lipoamidase: VEJY3_07280.
  NAD+ => Nicotinamide. NAD+ + Protein N6-acetyl-L-lysine + H2O <=> Nicotinamide + Protein lysine + O-Acetyl-ADP-ribose + H+ (R10634, EC 2.3.1.286). Catalysed by NAD-dependent protein deacetylase/lipoamidase: VEJY3_07280.
  NAD+ <=> NADP+. NADPH + NAD+ + H+ <=> NADP+ + NADH + H+ (R13176, EC 7.1.1.1). Catalysed by proton-translocating NAD(P)+ transhydrogenase subunit alpha: pntA (VEJY3_19776); proton-translocating NAD(P)+ transhydrogenase subunit beta: pntB (VEJY3_19781).
  Nicotinamide D-ribonucleotide => Nicotinate D-ribonucleotide. Nicotinamide D-ribonucleotide + H2O <=> Nicotinate D-ribonucleotide + Ammonia (R02322, EC 3.5.1.42). Catalysed by nicotinamide-nucleotide amidase: VEJY3_13165.
  Nicotinamide D-ribonucleotide => Nicotinamide-beta-riboside. Nicotinamide D-ribonucleotide + H2O <=> Nicotinamide-beta-riboside + Orthophosphate (R02323, EC 3.1.3.5). Catalysed by 5'-nucleotidase: VEJY3_20006; 5'/3'-nucleotidase: surE; 5'-nucleotidase / UDP-sugar diphosphatase: ushA, VEJY3_05835.
  Nicotinamide-beta-riboside <=> Nicotinamide. Nicotinamide-beta-riboside + Orthophosphate <=> Nicotinamide + alpha-D-Ribose 1-phosphate (R02294, EC 2.4.2.1). Catalysed by purine-nucleoside phosphorylase: deoD, VEJY3_23376.

[Modules complete in this genome]
  NAD biosynthesis, aspartate => quinolinate => NAD (M00115)
